Organism: Methanobacterium subterraneum. Proteins placed by automatic annotation (unreviewed entries).

Sub-pathway: L-serine from 3-phospho-D-glycerate
Step 1 of 3: phosphoglycerate dehydrogenase (EC 1.1.1.95). Genes: BK009_06930 (A0A2H4VTT1)
  (2R)-3-phosphoglycerate + NAD(+) = 3-phosphooxypyruvate + NADH + H(+) [RHEA:12641]

Not placed at a step:
Other members. Genes: BK009_11635 (A0A2H4VT33)

Pathway: L-serine biosynthesis (amino-acid biosynthesis) in Methanobacterium subterraneum.
